RNA biosynthesis > transcriptional regulation > Homeobox  transcription factor superfamily > transcription factor (NDX)
Petunia axillaris, MapMan bin assignment (PLAZA 5.0)

Identifier: 15.5.3.11
Parent bin: RNA biosynthesis > transcriptional regulation > Homeobox  transcription factor superfamily

Genes assigned to this bin (1):
- Peaxi162Scf00006g03621
